Glycoside Hydrolase family GH5_12
=================================

CAZy family.
Mechanism: Retaining e
Clan: GH-A
3D Structure Status: ( β / α ) 8 barrel
Catalytic Nucleophile/Base: Glu (experimental)
Catalytic Proton Donor: Glu (experimental)
Note: Once known as cellulase family A; many members have been assigned to subfamilies as described by Aspeborg et al. (2012) BMC Evol Biol. 12(1):186 (PMID: 22992189).

Activities (name, then the residues and bonds around the reacting bond, then the reactant):
EC 3.2.1.21: b-glucosidase [bDGlcp 1,X alcohol H2O
EC 3.2.1.45: ceramide b-glucosidase [bDGlcp 1,X ceramide H2O
EC 3.2.1.104: steryl b-glucosidase [bDGlcp 1,X sterol H2O
Characterized enzymes:
glucosylceramidase / EGCase related protein 1 (EGCrP1), EC 3.2.1.45 - Aspergillus fumigatus; GenBank BAL46041.1; UniProt H1AE13, Q4WXA7; PDB 8EXD
β-glucocerebrosidase (EGCrP1;CNAG_00623), EC 3.2.1.45 - Cryptococcus neoformans H99; GenBank BAL46040.1; UniProt H1AE12
steryl β-glucosidase (EGCrP2;CNAG_05607) (vacuolar), EC 3.2.1.104 - Cryptococcus neoformans H99; GenBank AFR99035.1; UniProt J9W473; PDB 7LPO, 7LPP, 7LPQ
β-glucosylceramidase (EGCrP1;RO3G_04172), EC 3.2.1.45 - Rhizopus delemar RA 99-880; GenBank EIE79467.1; UniProt I1BTD7
ergosteryl β-glucosidase (Egh1; YIR007W; YIB7W), EC 3.2.1.21, 3.2.1.104 - Saccharomyces cerevisiae S288c; GenBank NP_012272.1; UniProt P40566